Organism: Letharia lupina. Proteins placed by automatic annotation (unreviewed entries).

Sub-pathway: glutathione from L-cysteine and L-glutamate
Step 1 of 2: glutamate--cysteine ligase (EC 6.3.2.2). Genes: HO133_002036 (A0A8H6FAC6)
  L-cysteine + L-glutamate + ATP = gamma-L-glutamyl-L-cysteine + ADP + phosphate + H(+) [RHEA:13285]
Step 2 of 2: glutathione synthase (EC 6.3.2.3). Genes: HO133_000470 (A0A8H6FCQ0)
  gamma-L-glutamyl-L-cysteine + glycine + ATP = glutathione + ADP + phosphate + H(+) [RHEA:13557]

Not placed at a step:
Other members. Genes: HO133_002088 (A0A8H6CCX2)

Pathway: glutathione biosynthesis (sulfur metabolism) in Letharia lupina.
